# Mycobacteroides abscessus JHN_AB_0004_2

Carbohydrate-active enzymes of this genome, by CAZy family (locus or protein name [GenBank protein]).
Taxonomy ID: 36809
Lineage: cellular organisms; Bacteria; Bacillati; Actinomycetota; Actinomycetes; Mycobacteriales; Mycobacteriaceae; Mycobacteroides
Glycoside Hydrolases (GH) in 29 proteins; GlycosylTransferases (GT) in 44 proteins; Carbohydrate Esterases (CE) in 17 proteins; Carbohydrate-Binding Modules (CBM) in 5 proteins

GH1 (1): E3G42_003047 [QOF24768.1]
GH3 (1): E3G42_004364 [QOF26076.1]
GH6 (1): E3G42_004676 [QOF26388.1]
GH13 (2): E3G42_001540 [QOF23274.1]; E3G42_001428 [QOF23166.1]
GH15 (2): E3G42_000584 [QOF22335.1]; E3G42_001618 [QOF23350.1]
GH16 (2): E3G42_004638 [QOF26350.1]; E3G42_001709 [QOF23439.1]
GH19 (1): E3G42_000097 [QOF21855.1]
GH27 (1): E3G42_004247 [QOF25960.1]
GH38 (1): E3G42_004170 [QOF25883.1]
GH57 (1): E3G42_003218 (fragment) [QOF24937.1]
GH63 (1): E3G42_004736 [QOF26448.1]
GH76 (1): E3G42_004200 [QOF25913.1]
GH183 (3): E3G42_003337 [QOF25055.1]; E3G42_000344 [QOF22097.1]; E3G42_000016 [QOF21777.1]
GH184 (1): E3G42_000375 [QOF22128.1]
GHnc (8): E3G42_001128 [QOF22871.1]; E3G42_004021 [QOF25734.1]; E3G42_001573 [QOF23305.1]; E3G42_000872 [QOF22618.1]; E3G42_001326 [QOF23068.1]; E3G42_001471 [QOF23208.1]; E3G42_004680 [QOF26392.1]; E3G42_004699 [QOF26411.1]
GT1 (7): E3G42_002917 [QOF24638.1]; E3G42_004054 [QOF25767.1]; E3G42_004049 [QOF25762.1]; E3G42_004046 [QOF25759.1]; E3G42_004585 [QOF26297.1]; E3G42_004594 [QOF26306.1]; E3G42_004593 [QOF26305.1]
GT2 (7): E3G42_000511 [QOF22262.1]; E3G42_000205 [QOF21963.1]; E3G42_000173 [QOF21931.1]; E3G42_000897 [QOF22643.1]; E3G42_002066 [QOF23794.1]; E3G42_003686 [QOF25403.1]; E3G42_003469 [QOF25186.1]
GT4 (11): E3G42_001848 [QOF23577.1]; E3G42_003220 [QOF24939.1]; E3G42_001312 [QOF23054.1]; E3G42_003800 [QOF25513.1]; E3G42_002041 [QOF23769.1]; E3G42_000986 [QOF22732.1]; E3G42_004000 [QOF25713.1]; E3G42_002752 [QOF24477.1]; E3G42_000982 [QOF22728.1]; E3G42_004377 [QOF26089.1]; E3G42_000987 [QOF22733.1]
GT20 (1): E3G42_004087 [QOF25800.1]
GT28 (1): E3G42_001878 [QOF23607.1]
GT35 (2): E3G42_001429 [QOF23167.1]; E3G42_001723 [QOF23453.1]
GT39 (1): E3G42_001077 [QOF22821.1]
GT51 (2): E3G42_000412 [QOF22164.1]; E3G42_004717 [QOF26429.1]
GT53 (3): E3G42_000187 [QOF21945.1]; E3G42_000188 [QOF21946.1]; E3G42_000191 [QOF21949.1]
GT81 (1): E3G42_001307 [QOF23049.1]
GT85 (1): E3G42_000192 [QOF21950.1]
GT87 (4): E3G42_000263 [QOF22017.1]; E3G42_000102 [QOF21860.1]; E3G42_001857 [QOF23586.1]; E3G42_001266 [QOF23008.1]
GT89 (1): E3G42_000176 [QOF21934.1]
GT119 (2): E3G42_001877 [QOF23606.1]; E3G42_000036 [QOF21795.1]
CE1 (4): E3G42_000179 [QOF21937.1]; E3G42_000177 [QOF21935.1]; E3G42_000178 [QOF21936.1]; E3G42_001554 [QOF23288.1]
CE4 (3): E3G42_000464 [QOF22216.1]; E3G42_001203 [QOF22945.1]; E3G42_002801 [QOF24522.1]
CE5 (6): E3G42_003665 [QOF25382.1]; E3G42_003618 [QOF25335.1]; E3G42_004311 [QOF26023.1]; E3G42_003126 [QOF24847.1]; E3G42_003620 [QOF25337.1]; E3G42_003621 [QOF25338.1]
CE9 (1): E3G42_000361 [QOF22114.1]
CE14 (3): E3G42_001277 [QOF23019.1]; E3G42_003958 [QOF25671.1]; E3G42_001167 [QOF22909.1]
CBM2 (1): E3G42_002409 [QOF24135.1]
CBM48+GH13 (2): E3G42_001427 [QOF23165.1]; E3G42_002552 [QOF24277.1]
CBM50 (1): E3G42_002231 [QOF23958.1]
CBM50+CBM50+CBM50 (1): E3G42_004704 [QOF26416.1]